# Arginine and proline metabolism - Kribbella flavida
KEGG pathway kfl00330
Organism: Kribbella flavida (Prokaryotes > Bacteria > Actinomycetota > Kribbella)
The steps and any description are KEGG's general ones. This genome's genes are matched to them by orthology.
Class: Metabolism > Amino acid metabolism

## Proline biosynthesis, glutamate => proline (module M00015, complete in this genome)
1) L-Glutamate => L-Glutamyl 5-phosphate. ATP + L-Glutamate <=> ADP + L-Glutamyl 5-phosphate (R00239, EC 2.7.2.11). Catalysed by glutamate 5-kinase: Kfla_2325.
2) L-Glutamyl 5-phosphate => L-Glutamate 5-semialdehyde. L-Glutamate 5-semialdehyde + Orthophosphate + NADP+ <=> L-Glutamyl 5-phosphate + NADPH + H+ (R03313, EC 1.2.1.41). Catalysed by glutamate-5-semialdehyde dehydrogenase: Kfla_2327.
3) L-Glutamate 5-semialdehyde <=> (S)-1-Pyrroline-5-carboxylate. L-Glutamate 5-semialdehyde <=> (S)-1-Pyrroline-5-carboxylate + H2O (R03314). Non-enzymatic.
4) (S)-1-Pyrroline-5-carboxylate <=> L-Proline. L-Proline + NADP+ <=> (S)-1-Pyrroline-5-carboxylate + NADPH + H+ (R01251, EC 1.5.1.2). Catalysed by pyrroline-5-carboxylate reductase: Kfla_6400.

## Proline degradation, proline => glutamate (module M00970, complete in this genome)
1) L-Proline => (S)-1-Pyrroline-5-carboxylate. L-Proline + Quinone <=> (S)-1-Pyrroline-5-carboxylate + Hydroquinone (R01253, EC 1.5.5.2). Catalysed by proline dehydrogenase: Kfla_0106, Kfla_6401.
2) (S)-1-Pyrroline-5-carboxylate <=> L-Glutamate 5-semialdehyde. L-Glutamate 5-semialdehyde <=> (S)-1-Pyrroline-5-carboxylate + H2O (R03314). Non-enzymatic.
3) L-Glutamate 5-semialdehyde => L-Glutamate. L-Glutamate 5-semialdehyde + NADP+ + H2O <=> L-Glutamate + NADPH + H+ (R13148, EC 1.2.1.88). Catalysed by 1-pyrroline-5-carboxylate dehydrogenase: Kfla_1661.

## Polyamine biosynthesis, arginine => ornithine => putrescine (module M00134, partly present)
1) L-Arginine => L-Ornithine. L-Arginine + H2O <=> L-Ornithine + Urea (R00551, EC 3.5.3.1). Catalysed by arginase: Kfla_4469, Kfla_4777. Alternatively: L-Arginine + 2 H2O <=> L-Ornithine + CO2 + 2 Ammonia (R13308, EC 3.5.3.27). Catalysed by arginine dihydrolase: Kfla_6873.
2) L-Ornithine => Putrescine. Reaction R00670. No gene is listed for this step.

## Further reactions
* N4-Acetylaminobutanal => 4-Acetamidobutanoate. N4-Acetylaminobutanal + NAD+ + H2O <=> 4-Acetamidobutanoate + NADH + H+ (R05050, EC 1.2.1.3). Catalysed by aldehyde dehydrogenase (NAD+): Kfla_1385.
* (S)-1-Pyrroline-5-carboxylate <=> L-Proline. L-Proline + NAD+ <=> (S)-1-Pyrroline-5-carboxylate + NADH + H+ (R01248, EC 1.5.1.2). Catalysed by pyrroline-5-carboxylate reductase: Kfla_6400.
* 4-Guanidinobutanamide => 4-Guanidinobutanoate. 4-Guanidinobutanamide + H2O <=> 4-Guanidinobutanoate + Ammonia (R03180, EC 3.5.1.4). Catalysed by amidase: Kfla_1217, Kfla_1472, Kfla_4035.
* 4-Aminobutyraldehyde => 4-Aminobutanoate. 4-Aminobutyraldehyde + NADP+ + H2O <=> 4-Aminobutanoate + NADPH + H+ (R01986, EC 1.2.1.3). Catalysed by aldehyde dehydrogenase (NAD+): Kfla_1385.
* 4-Aminobutyraldehyde => 4-Aminobutanoate. 4-Aminobutyraldehyde + NAD+ + H2O <=> 4-Aminobutanoate + NADH + H+ (R02549, EC 1.2.1.3). Catalysed by aldehyde dehydrogenase (NAD+): Kfla_1385.
* L-Glutamate 5-semialdehyde => L-Glutamate. L-Glutamate 5-semialdehyde + NAD+ + H2O <=> L-Glutamate + NADH + H+ (R00245, EC 1.2.1.88). Catalysed by 1-pyrroline-5-carboxylate dehydrogenase: Kfla_1661.
* (S)-1-Pyrroline-5-carboxylate => L-Glutamate. (S)-1-Pyrroline-5-carboxylate + NAD+ + 2 H2O <=> L-Glutamate + NADH + H+ (R00707, EC 1.2.1.88). Catalysed by 1-pyrroline-5-carboxylate dehydrogenase: Kfla_1661.
* L-1-Pyrroline-3-hydroxy-5-carboxylate => Hydroxyproline. Hydroxyproline + NAD+ <=> L-1-Pyrroline-3-hydroxy-5-carboxylate + NADH + H+ (R03291, EC 1.5.1.2). Catalysed by pyrroline-5-carboxylate reductase: Kfla_6400.
* L-1-Pyrroline-3-hydroxy-5-carboxylate => Hydroxyproline. Hydroxyproline + NADP+ <=> L-1-Pyrroline-3-hydroxy-5-carboxylate + NADPH + H+ (R03293, EC 1.5.1.2). Catalysed by pyrroline-5-carboxylate reductase: Kfla_6400.
* L-4-Hydroxyglutamate semialdehyde => L-erythro-4-Hydroxyglutamate. L-erythro-4-Hydroxyglutamate + NADH + H+ <=> L-4-Hydroxyglutamate semialdehyde + NAD+ + H2O (R05051, EC 1.2.1.88). Catalysed by 1-pyrroline-5-carboxylate dehydrogenase: Kfla_1661.
* L-erythro-4-Hydroxyglutamate => (4R)-4-Hydroxy-2-oxoglutarate. L-erythro-4-Hydroxyglutamate + 2-Oxoglutarate <=> (4R)-4-Hydroxy-2-oxoglutarate + L-Glutamate (R05052, EC 2.6.1.1). Catalysed by aspartate aminotransferase: Kfla_6172.
* L-1-Pyrroline-3-hydroxy-5-carboxylate => L-erythro-4-Hydroxyglutamate. L-1-Pyrroline-3-hydroxy-5-carboxylate + NAD+ + 2 H2O <=> L-erythro-4-Hydroxyglutamate + NADH + H+ (R04444, EC 1.2.1.88). Catalysed by 1-pyrroline-5-carboxylate dehydrogenase: Kfla_1661.
* L-1-Pyrroline-3-hydroxy-5-carboxylate => L-erythro-4-Hydroxyglutamate. L-1-Pyrroline-3-hydroxy-5-carboxylate + NADP+ + 2 H2O <=> L-erythro-4-Hydroxyglutamate + NADPH + H+ (R04445, EC 1.2.1.88). Catalysed by 1-pyrroline-5-carboxylate dehydrogenase: Kfla_1661.
* L-Proline <=> D-Proline (R01255, EC 5.1.1.4). Catalysed by proline racemase: Kfla_6554.
* D-Proline => 1-Pyrroline-2-carboxylate. D-Proline + Oxygen <=> 1-Pyrroline-2-carboxylate + Hydrogen peroxide (R02894, EC 1.4.3.3). Catalysed by D-amino-acid oxidase: Kfla_2239, Kfla_5015.
* Peptide => L-Proline. Peptide + H2O <=> L-Proline + Peptide (R00135, EC 3.4.11.5). Catalysed by proline iminopeptidase: Kfla_0400, Kfla_6961.

## Other genes on the map
* Kfla_2826: LOR/SDH bifunctional protein conserved domain protein [K28013; EC 4.3.1.12]

## Modules complete in this genome
* Proline biosynthesis, glutamate => proline (M00015)
* Proline degradation, proline => glutamate (M00970)
